A KEGG organism pathway
Organism: Xylella fastidiosa M12 (Prokaryotes > Bacteria > other Gammaproteobacteria > Xylella)
Derived from the reference map by orthology, which does not show that the pathway is active here.

[Genes]
Xfasm12_1945: Ubiquinol--cytochrome-c reductase [K00411; EC 7.1.1.8]
Xfasm12_0585: arginine deaminase [K01476; EC 3.5.3.1]

The pathway described above: Efferocytosis - Xylella fastidiosa M12
KEGG pathway xfm04148
Class: Cellular Processes > Transport and catabolism
